iYLI647 (YeastsModels): Fructose and Mannose Metabolism
Organism: Yarrowia lipolytica CLIB122
5 reactions and 7 genes.

1. mannose 1 phosphate guanylyltransferase, EC 2.7.7.13
   H + GTP + D Mannose 1 phosphate → Diphosphate + GDP D mannose  (cytoplasm)
   Genes: YALI0E15125g and YALI0C06490g

2. phosphomannomutase, EC 5.4.2.8
   D Mannose 1 phosphate ⇌ D Mannose 6 phosphate  (cytoplasm)
   Genes: YALI0D13112g

3. mannose 6 phosphate isomerase, EC 5.3.1.8
   D Mannose 6 phosphate ⇌ D Fructose 6 phosphate  (cytoplasm)
   Genes: YALI0B18348g

4. 6 phosphofructo 2 kinase, EC 2.7.1.105
   ATP + D Fructose 6 phosphate → H + ADP + D Fructose 2 6 bisphosphate  (cytoplasm)
   Genes: (YALI0D21010g) or (YALI0E17633g) or (YALI0F27885g)

5. fructose 1 phosphate kinase, EC 2.7.1.56
   ATP + D Fructose 1 phosphate → H + ADP + D Fructose 1 6 bisphosphate  (cytoplasm)